Organism: Thermomonas brevis KACC 16975, genome GCF_014395425.1 (Gammaproteobacteria); 3 of 11 orthologous groups of one pathway present.

- Gdh, Glucose 1-dehydrogenase (COG1063; EC 1.1.1.47): H9L17_RS12335 (WP_187571958.1, 340 aa)
- Gld, Glucose 1-dehydrogenase (COG2303; EC 1.1.5.9): H9L17_RS05375 (WP_187571315.1, 525 aa)
- Gad, Gluconate dehydratase (COG4948; EC 4.2.1.39): H9L17_RS02585 (WP_187570820.1, 368 aa)
Not found in this genome: Gnl (COG3386), GntK (COG3265), GntF (COG1070), CutA (COG1529), CutB (COG1319), CutC (COG2080), GckA (COG2379), GarK (COG1929)

Pathway or system: Non-phosphorylated Entner-Doudoroff pathway.
